Organism: Thermochromatium tepidum ATCC 43061. Proteins placed by automatic annotation (unreviewed entries).

Member: dTDP-4-dehydrorhamnose 3,5-epimerase (EC 5.1.3.13). Genes: rfbC (E6P07_11560, A0A6I6EKD3)
  dTDP-4-dehydro-6-deoxy-alpha-D-glucose = dTDP-4-dehydro-beta-L-rhamnose [RHEA:16969]
Member: dTDP-4-dehydrorhamnose reductase (EC 1.1.1.133). Genes: rfbD (E6P07_11565, A0A6I6EAC7)
  dTDP-beta-L-rhamnose + NADP(+) = dTDP-4-dehydro-beta-L-rhamnose + NADPH + H(+) [RHEA:21796]

Pathway: dTDP-L-rhamnose biosynthesis (carbohydrate biosynthesis) in Thermochromatium tepidum ATCC 43061.
